PlantSEED subsystem: Calvin-Benson-Bassham cycle

Organism: Eutrema salsugineum. PlantSEED functional roles with their genes and reactions; genes were assigned by protein similarity to curated Arabidopsis enzymes.

Fructose-bisphosphate aldolase class I (EC 4.1.2.13)
  genes: Thhalv10025379m, Thhalv10000915m, Thhalv10000191m, Thhalv10025556m, Thhalv10016856m, Thhalv10010492m, Thhalv10013921m
  beta-D-Fructose 1,6-bisphosphate <=> Glycerone-phosphate + Glyceraldehyde3-phosphate
  Sedoheptulose 1,7-bisphosphate <=> Glycerone-phosphate + D-Erythrose4-phosphate
Triosephosphate isomerase (EC 5.3.1.1)
  genes: Thhalv10000249m, Thhalv10010654m
  Glyceraldehyde3-phosphate <=> Glycerone-phosphate
Sedoheptulose-1,7-bisphosphatase (EC 3.1.3.37)
  genes: Thhalv10010434m
  H2O + Sedoheptulose 1,7-bisphosphate => Phosphate + Sedoheptulose7-phosphate
Transketolase (EC 2.2.1.1)
  genes: Thhalv10001334m, Thhalv10005892m
  Glyceraldehyde3-phosphate + beta-D-Fructose 6-phosphate <=> D-Xylulose5-phosphate + D-Erythrose4-phosphate
  Glyceraldehyde3-phosphate + Sedoheptulose7-phosphate <=> ribose-5-phosphate + D-Xylulose5-phosphate
Ribose 5-phosphate isomerase A (EC 5.3.1.6)
  genes: Thhalv10000998m, Thhalv10004764m, Thhalv10021298m, Thhalv10019520m
  ribose-5-phosphate <=> D-Ribulose5-phosphate
Phosphoribulokinase (EC 2.7.1.19)
  genes: Thhalv10007801m
  ATP + D-Ribulose5-phosphate <=> ADP + H+ + D-Ribulose 1,5-bisphosphate
Protein CP12, regulation of Calvin cycle via association/dissociation of PRK/CP12/GAPDH complex
  genes: Thhalv10019316m, Thhalv10001682m, Thhalv10006414m
  NADP + Phosphate + Glyceraldehyde3-phosphate <=> NADPH + H+ + 1,3-Bisphospho-D-glycerate
  ATP + D-Ribulose5-phosphate <=> ADP + H+ + D-Ribulose 1,5-bisphosphate
Ribulose bisphosphate carboxylase large chain (EC 4.1.1.39)
  genes: Thhalv10010325m
  O2 + D-Ribulose 1,5-bisphosphate => 2 H+ + 3-Phosphoglycerate + 2-Phosphoglycolate
  H2O + CO2 + D-Ribulose 1,5-bisphosphate <=> 2 H+ + 2 3-Phosphoglycerate
Ribulose bisphosphate carboxylase small chain (EC 4.1.1.39)
  genes: Thhalv10019199m, Thhalv10027955m, Thhalv10019202m
  O2 + D-Ribulose 1,5-bisphosphate => 2 H+ + 3-Phosphoglycerate + 2-Phosphoglycolate
  H2O + CO2 + D-Ribulose 1,5-bisphosphate <=> 2 H+ + 2 3-Phosphoglycerate
Phosphoglycerate kinase (EC 2.7.2.3)
  genes: Thhalv10020621m, Thhalv10018657m
  ATP + 3-Phosphoglycerate <=> ADP + 1,3-Bisphospho-D-glycerate
NADPH-dependent glyceraldehyde-3-phosphate dehydrogenase (EC 1.2.1.13)
  genes: Thhalv10007809m, Thhalv10004349m, Thhalv10004217m
  NADP + Phosphate + Glyceraldehyde3-phosphate <=> NADPH + H+ + 1,3-Bisphospho-D-glycerate
Fructose-1,6-bisphosphatase, type I (EC 3.1.3.11)
  genes: Thhalv10011631m, Thhalv10010414m, Thhalv10004325m
  H2O + beta-D-Fructose 1,6-bisphosphate <=> Phosphate + beta-D-Fructose 6-phosphate
Ribulose-phosphate 3-epimerase (EC 5.1.3.1)
  genes: Thhalv10023677m, Thhalv10014361m, Thhalv10004743m
  D-Ribulose5-phosphate <=> D-Xylulose5-phosphate

Class: Central Carbon

MetaCyc pathways covered: Calvin-Benson-Bassham cycle